CD74: predicted functional interactions
Reactome functional interaction network. Organism: Homo sapiens.

- CD74 has a predicted functional interaction (classifier score) with CCR1 (0.88), CIITA (0.91).